A KEGG organism pathway
Organism: Sagittula sp. MA-2 (Prokaryotes > Bacteria > Alphaproteobacteria > Sagittula)
Derived from the reference map by orthology, which does not show that the pathway is active here.

Interactions and regulation (reference wiring, genes placed by orthology)
  dnaA induces expression of QNI11_01750 [dnaB]/QNI11_08250 [dnaB].
  QNI11_11010 [cckA] activates QNI11_10820 [chpT] by phosphorylation.
  QNI11_10820 [chpT] activates QNI11_11480 [ctrA]/QNI11_19230 [ctrA] by phosphorylation.
  QNI11_11480 [ctrA]/QNI11_19230 [ctrA] induces expression of QNI11_14675 [ftsQ], ftsZ, ftsA, ftsW, murG, QNI11_19335 [ccrM], QNI11_15705 [flp]/QNI11_15710 [flp] and QNI11_17025 [pleD].
  lon inhibits QNI11_19335 [ccrM].
  The complex of QNI11_05165 [clpP] + clpX inhibits QNI11_11480 [ctrA]/QNI11_19230 [ctrA].

Genes
  lon (QNI11_12445): (GenBank) endopeptidase La [K01338; EC 3.4.21.53]
  QNI11_05165: ATP-dependent Clp protease proteolytic subunit [K01358; EC 3.4.21.92]
  dnaA (QNI11_21640): (GenBank) chromosomal replication initiator protein DnaA [K02313]
  QNI11_01750: DnaB-like helicase C-terminal domain-containing protein [K02314; EC 5.6.2.3]
  QNI11_08250: replicative DNA helicase [K02314; EC 5.6.2.3]
  QNI11_17025: diguanylate cyclase [K02488; EC 2.7.7.65]
  murG (QNI11_14700): (GenBank) undecaprenyldiphospho-muramoylpentapeptide beta-N-acetylglucosaminyltransferase [K02563; EC 2.4.1.227]
  QNI11_15705: hypothetical protein [K02651]
  QNI11_15710: hypothetical protein [K02651]
  ftsZ (QNI11_14660): (GenBank) cell division protein FtsZ [K03531]
  clpX (QNI11_05170): (GenBank) ATP-dependent Clp protease ATP-binding subunit ClpX [K03544]
  ftsW (QNI11_14705): (GenBank) putative lipid II flippase FtsW [K03588; EC 2.4.99.28]
  QNI11_14675: cell division protein FtsQ/DivIB [K03589]
  ftsA (QNI11_14670): (GenBank) cell division protein FtsA [K03590]
  rseP (QNI11_11275): (GenBank) RIP metalloprotease RseP [K11749; EC 3.4.24.-]
  QNI11_19335: site-specific DNA-methyltransferase [K13581; EC 2.1.1.72]
  QNI11_11480: response regulator transcription factor [K13584]
  QNI11_19230: response regulator transcription factor [K13584]
  QNI11_11010: ATP-binding protein [K13587; EC 2.7.13.3]
  QNI11_10820: histidine phosphotransferase family protein [K13588]

The pathway described above: Cell cycle - Caulobacter - Sagittula sp. MA-2
KEGG pathway sagz04112
Class: Cellular Processes > Cell growth and death

Cell cycle progression of Caulobacter crescentus is implemented by an elaborate transcriptional regulatory network. During the life cycle, Caulobacter divides asymmetrically producing two distinct cell types with specialized development programs. The sessile stalked cell immediately initiates a new round of division cycle, whereas the motile swarmer cell remains in the G1 phase for a defined interval before differentiating into the stalked cell and entering into the S phase. The division process is centered around three master regulator proteins, DnaA, GcrA, and CtrA. DnaA and GcrA together drive the synthesis of proteins needed to complete DNA replication. CtrA controls the transcription of a diverse group of genes, which are required for essential morphological, metabolic, and cell cycle events.
